MapMan bin: Protein homeostasis > autophagy > phagophore expansion > ATG12-ATG5-ATG16 conjugation system > regulatory factor (ATG16)
Species: Lactuca sativa
Database: MapMan bin assignment (PLAZA 5.0)
Identifier: 19.3.3.3.3
Parent bin: Protein homeostasis > autophagy > phagophore expansion > ATG12-ATG5-ATG16 conjugation system

Genes assigned to this bin (2):
- Lsat_1_v5_gn_4_78400
- Lsat_1_v5_gn_1_28641
